Gut microbiome atlas model msp_0972: Exchange and demand reactions
Organism: unclassified Prevotellaceae (metagenomic species pangenome msp_0972)
135 reactions.

Boundary reactions, boundary, both ways: Cl-; Cu2+; Mg; Ca2+; H2O; Fe2+; fe3; L-Alanine; L-Arginine; L-Asparagine; L-Aspartate; L-Cysteine; L-Glutamate; L-Glutamine; L-Histidine; L-Isoleucine; L-Leucine; L-Lysine; L-Methionine; L-Phenylalanine; L-Threonine; L-Tryptophan; L-Tyrosine; L-Valine; Glycine; L-Proline; Mn2+; Co2+; Folate; H+; Zn2+; L-Serine.
Boundary reactions, boundary, enters the system: Sulfate; Phosphate; D-Glucose; Adenosine; AMP; Deoxyadenosine; Deoxycytidine; D-Ribose; Heme; HYXN; Inosine; LACT; L-Arabinose; Maltose; Niacin; Pyridoxal; Riboflavin; Sucrose; Thymidine; Thyminose; Uracil; Uridine; PAN; D-Fructose; D-Mannose; beta D-Galactose; Starch; Melibiose.
Boundary reactions, boundary, closed by default: NH3; Nitrite; O2; Amylotriose; BIOT; Cytidine; Cytosine; D-Alanine; Deoxyguanosine; Deoxyinosine; Deoxyuridine; D-Serine; GLUM; Glycerol; GSH; Guanine; Homocysteine; L-Inositol; Ornithine; PPi; XAN; 5'-Deoxyadenosine; BET; Calomide; Cbl; Citrate; Cys-Gly; Glycolaldehyde; Maltohexaose; Methanol; N-Acetyl-D-glucosamine; Putrescine; Sorbitol; Spermidine; Thiamin; TRHL; Oxidized glutathione; Adenine; Nicotinamide; D-Glutamate; N-Acetyl-D-mannosamine; Siroheme; Selenate; Menaquinone 7; 2-Demethylmenaquinone 8; Menaquinone 8; Ubiquinone-8; ABEE; Neu5Ac; Nicotinamide ribonucleotide; 1,2-Diacyl-sn-glycerol dioctadecanoyl; Cholesterol; L-Fucose; Arabinan; Amylose; Melitose; H2O2; Sulfite.
Boundary reactions, boundary, leaves the system: Biomass; Butyrate; D-Lactate; Formate; L-Lactate; Propionate; CO2; Acetate; Succinate; H2S; Acetaldehyde; Choline; Acetoacetate; Formaldehyde; Fumarate; indol; Isovaleric acid.